5-phospho-alpha-D-ribose 1-diphosphate biosynthesis in Rahnella aquatilis CIP 78.65 = ATCC 33071

Class: Metabolic intermediate biosynthesis. Proteins placed by automatic annotation (unreviewed entries).

Sub-pathway: 5-phospho-alpha-D-ribose 1-diphosphate from D-ribose 5-phosphate (route I)
Step 1 of 1: ribose-phosphate diphosphokinase (EC 2.7.6.1). Genes: prs (Rahaq2_2382, H2J0S2)
  D-ribose 5-phosphate + ATP = 5-phospho-alpha-D-ribose 1-diphosphate + AMP + H(+) [RHEA:15609]

Sub-pathway: 5-phospho-alpha-D-ribose 1-diphosphate from D-ribose 5-phosphate (route II)
Step 3 of 3: ribose 1,5-bisphosphate phosphokinase (EC 2.7.4.23). Genes: phnN (Rahaq2_0536, H2ITL4)
  alpha-D-ribose 1,5-bisphosphate + ATP = 5-phospho-alpha-D-ribose 1-diphosphate + ADP [RHEA:20109]

Not placed at a step:
Member: phosphopentomutase (EC 5.4.2.7). Genes: deoB (Rahaq2_3919, H2IRZ2)
  2-deoxy-alpha-D-ribose 1-phosphate = 2-deoxy-D-ribose 5-phosphate [RHEA:27658]
  alpha-D-ribose 1-phosphate = D-ribose 5-phosphate [RHEA:18793]
